GMP biosynthesis in Nycticryphes semicollaris

Class: Purine metabolism. Proteins placed by automatic annotation (unreviewed entries).

Sub-pathway: GMP from XMP (L-Gln route)
Step 1 of 1: GMP synthase (glutamine-hydrolyzing) (EC 6.3.5.2). Genes: Gmps (NYCSEM_R10587, A0A7L1HF47)
  XMP + L-glutamine + ATP + H2O = GMP + L-glutamate + AMP + diphosphate + 2 H(+) [RHEA:11680]
